# Klk1c2
Organism: Rattus norvegicus (translated from human by orthology)
Identifier: A0A0G2JX00

Regulation collected from pathway and interaction resources:
- A0A0G2JSI8 activates (majority of sources) or inhibits Klk1c2 [HINT, HPRD, IntAct, Lit-BM-17, SPIKE, Wang; PMID 14638683, 17011549, 17707232, 19345326, 15542435, 25241761, 1370633, 1712248]
- Serpina5 inhibits Klk1c2 [HPRD, SPIKE, Wang; PMID 10209959, 7509746, 8665956, 8732755, 9368023, 16189514]
- A2m (Alpha-2-macroglobulin) inhibits Klk1c2 [BioGRID, HPRD, Lit-BM-17, Wang; PMID 1702714, 8583572, 25241761]
- A0A0G2K736 activates Klk1c2 [SPIKE, Wang; PMID 17707232]
- Foxp1 (Forkhead box protein P1) acts on Klk1c2 [SPIKE; PMID 18640093]
- Serpine1 inhibits Klk1c2 [HPRD, Wang; PMID 10209959]
- Signalling regulators without a cited paper, each inhibits Klk1c2: A0A0G2QBZ5, A0A8I5ZS13, A0A8I6ANR5, A0A8I6G5V3, A6HID6, A6IXY6, Appl1, Casp8, Ccnd1, Cdkn2b, Cmtm2a, Ctdsp1, Ctdsp2, Flna, Foxo1, Hdac1, Hnrnpa1, Kat7, Lats2, Nr2c1, Nr2c2, Pa2g4, Patz1, Pias4, Ptk2b, Rel, Rxra, Rxrg, Tgif1, Uba3, Zfp318 [Wang]
- Signalling regulators without a cited paper, each activates Klk1c2: A0A8I6AJT7, A0A8I6APA0, A6HJD2, A6IA85, A6JAL2, A6JAL5, A6JL20, A6K295, A6K8V8, A6KFI3, A6KI36, Carm1, Ctnnb1, ENSRNOG00000069479, Egr1, Esr2, Fhl2, Fkbp4, Foxa1, Ghrh, Gsn, Hip1, Il4, Jun, Kat5, Kdm4c, Klk1b3, Klk1c12, Klk1c2, Klk1c3, Klk1c4, Klk1c6, Klk1c9, Klk5l1, Mak, Med1, Myo6, Ncoa2, Ncoa4, Nono, Pawr, Pelp1, Pias3, Pou2f1, Prdx1, Prdx1l1, Prkdc, Ranbp9, Rps6ka3, Runx2, Smarca2, Smarcc1, Smarce1, Spdef, Svil, Tgfb1i1, Tmf1, Trim24, Ube3a, Vav3, Xrcc6 [Wang]; Insr, Ntrk1, Ntrk2, Ntrk3 [KEGG]
- Signalling regulators without a cited paper, each activates (majority of sources) or inhibits Klk1c2: Src [Wang]
- A0A0G2JSI8 activates (majority of sources) or inhibits Klk1c2 [DoRothEA-A, DoRothEA-reviews, ExTRI, GEREDB, GOA, HTRI, HTRIdb, IntAct, KEGG, KEGG-MEDICUS, NTNU.Curated, RegNetwork, SIGNOR, TFactS, TRED, TRRUST, DoRothEA confidence A; PMID 10075669, 10547578, 10625666, 10898343, 11006269, 11034093, 11059779, 11238180, 11299734, 11377978, 11504717, 11532861, 11571582, 11867260, 11894840, 11994312, 12111703, 12114445, 12376473, 12376534, 12463425, 12539223, 12648523, 12651911, 12670590, 12782640, 12917209, 12958311, 1370633, 14517289, 14715080, 14729601, 14767470, 15131260, 15368351, 15514031, 15543614, 15557561, 15640095, 15640443, 15833875, 15923603, 16020662, 16081584, 16137620, 16140973, 16275987, 16342680, 16373397, 16425097, 16434977, 16452400, 16508948, 16724108, 16751804, 16914734, 17011549, 17075604, 17094454, 17426252, 17433535, 17534890, 17566103, 17653089, 18092350, 18640093, 18758709, 18780293, 18829551, 19013180, 19274665, 19389135, 20069563, 20103546, 20181722, 20568894, 20688158, 20709811, 21308712, 21541973, 21780100, 21885566, 21981678, 22155408, 22179832, 22245379, 22473899, 22597536, 22654108, 22695118, 23662037, 23667504, 23884959, 24307657, 7514587, 7686046, 8626436, 9044850, 9052414, 9211894, 9241247, 9316650, 9719026, 24937452]
- Sp1 (Transcription factor Sp1) induces transcription of Klk1c2 [DoRothEA-A, ExTRI, HTRI, HTRIdb, NTNU.Curated, SIGNOR, TRRUST, DoRothEA confidence A; PMID 14726517, 15661808, 15708372, 23662037, 8526898, 9154804]
- Nkx3-1 represses transcription of Klk1c2 [ExTRI, GOA, TRRUST, DoRothEA confidence D; PMID 16201967, 17483333, 18360715, 22155408]
- Spdef induces transcription of Klk1c2 [ExTRI, TRRUST, DoRothEA confidence D; PMID 10625666, 16237704, 17483333]
- Tp53 (Cellular tumor antigen p53) represses transcription of Klk1c2 [ExTRI, RegNetwork, TFactS, TRED, DoRothEA confidence A; PMID 11504717, 11791186, 15540784]
- A6HC66 induces transcription of Klk1c2 [ExTRI, TFactS, TFe, TRRUST, DoRothEA confidence A; PMID 17426252, 23884959]
- Jun (Transcription factor Jun) inhibits (majority of sources) or activates Klk1c2 [ExTRI, NTNU.Curated; PMID 9211894, 9867253]
- Kat5 induces transcription of Klk1c2 [ExTRI, NTNU.Curated; PMID 11994312, 12717424]
- Nfkb1 activates (majority of sources) or inhibits Klk1c2 [DoRothEA-A, RegNetwork, SIGNOR, TFactS, TRED, TRRUST, DoRothEA confidence A; PMID 11909978, 15517885]
- Rela activates (majority of sources) or inhibits Klk1c2 [TFactS, TRRUST, DoRothEA confidence A; PMID 11909978, 15517885]
- Aatf (Protein AATF) induces transcription of Klk1c2 [SIGNOR, TRRUST; PMID 23146908]
- Btg2 (Protein BTG2) represses transcription of Klk1c2 [SIGNOR, TRRUST; PMID 21172304]
- Creb1 (Cyclic AMP-responsive element-binding protein 1) induces transcription of Klk1c2 [ExTRI, NTNU.Curated; PMID 15691881]
- Ctnnb1 induces transcription of Klk1c2 [TFactS; PMID 12782598]
- Egr1 represses transcription of Klk1c2 [PAZAR, TRRUST, DoRothEA confidence D; PMID 15517885]
- Ep300 induces transcription of Klk1c2 [TRRUST; PMID 23884959]
- Esrra (Steroid hormone receptor ERR1) induces transcription of Klk1c2 [ExTRI, NTNU.Curated; PMID 18697814]
- Foxp1 (Forkhead box protein P1) represses transcription of Klk1c2 [ExTRI, SIGNOR, TFe, TRRUST, DoRothEA confidence A; PMID 18640093]
- Fus induces transcription of Klk1c2 [TRRUST; PMID 21909421]
- Gata3 induces transcription of Klk1c2 [ExTRI, GEREDB, NTNU.Curated, PAZAR, TRRUST, DoRothEA confidence D; PMID 19232384]
- Hdac1 (Histone deacetylase 1) represses transcription of Klk1c2 [SIGNOR; PMID 11994312]
- Ncoa4 induces transcription of Klk1c2 [SIGNOR, TRRUST; PMID 18649734]
- Nfia induces transcription of Klk1c2 [ExTRI, NTNU.Curated; PMID 8526898]
- Pa2g4 (Proliferation-associated protein 2G4) represses transcription of Klk1c2 [SIGNOR, TRRUST, DoRothEA confidence D; PMID 16254079]
- Pgr induces transcription of Klk1c2 [HOCOMOCO, RegNetwork, TRED, TRRUST, DoRothEA confidence A; PMID 9052414]
- Rel induces transcription of Klk1c2 [TRRUST, DoRothEA confidence D; PMID 17011549]
- Rreb1 represses transcription of Klk1c2 [DoRothEA-A, ExTRI, HTRI, HTRIdb, NTNU.Curated, SIGNOR, TRRUST, DoRothEA confidence A; PMID 17550981]
- Runx1 induces transcription of Klk1c2 [DoRothEA-A, ExTRI, HTRI, HTRIdb, TRRUST, DoRothEA confidence A; PMID 16237704]
- Runx2 induces transcription of Klk1c2 [ExTRI, NTNU.Curated, TRRUST, DoRothEA confidence D; PMID 16237704]
- Sin3a represses transcription of Klk1c2 [SIGNOR, TRRUST; PMID 16254079]
- Sp3 induces transcription of Klk1c2 [DoRothEA-A, ExTRI, HTRI, HTRIdb, RegNetwork, SIGNOR, TRED, TRRUST, DoRothEA confidence A; PMID 15708372]
- Srcap induces transcription of Klk1c2 [SIGNOR, TRRUST, DoRothEA confidence D; PMID 20432434]
- Trps1 induces transcription of Klk1c2 [ExTRI, TRRUST, DoRothEA confidence D; PMID 14680804]
- Wt1 induces transcription of Klk1c2 [ExTRI, TRRUST, DoRothEA confidence D; PMID 18631392]
- Yy1 induces transcription of Klk1c2 [ExTRI, NTNU.Curated; PMID 19668226]
- Transcription factors without a cited paper, each regulates transcription of Klk1c2: Foxa1 [PAZAR, TFe, DoRothEA confidence A]
- Binding partners, no direction known: A0A8I5ZZZ2 [HPRD, SPIKE; PMID 10862973, 10991942, 11016932, 16189514]; Serpinb6a [BioGRID, HPRD, SPIKE; PMID 11745444, 10463585, 16189514]; Serpinb6b [BioGRID, HPRD, SPIKE; PMID 11745444, 10463585, 16189514]